Acetyl-CoA biosynthesis in Nitrincola tapanii

Class: Metabolic intermediate biosynthesis. Proteins placed by automatic annotation (unreviewed entries).

Sub-pathway: acetyl-CoA from acetate
Step 1 of 2: acetate kinase (EC 2.7.2.1). Genes: ackA (E1H14_10795, A0A5A9VZ77)
  acetate + ATP = acetyl phosphate + ADP [RHEA:11352]
